Organism: Algoriphagus hitonicola. Proteins placed by automatic annotation (unreviewed entries).

Other members. Genes: SAMN04487988_10868 (A0A1I2UTY0)

Pathway: purine nucleoside salvage (purine metabolism) in Algoriphagus hitonicola.
